Menaquinone biosynthesis in Chitinibacter fontanus

Class: Quinol/quinone metabolism. Proteins placed by automatic annotation (unreviewed entries).

Sub-pathway: menaquinol from 1,4-dihydroxy-2-naphthoate
Step 2 of 2: demethylmenaquinone methyltransferase (EC 2.1.1.163); 2-methoxy-6-polyprenyl-1,4-benzoquinol methylase (EC 2.1.1.201). Genes: ubiE (HZU75_05445, A0A7D5V9A1)
  a 2-demethylmenaquinol + S-adenosyl-L-methionine = a menaquinol + S-adenosyl-L-homocysteine + H(+) [RHEA:42640]
  a 2-methoxy-6-(all-trans-polyprenyl)benzene-1,4-diol + S-adenosyl-L-methionine = a 5-methoxy-2-methyl-3-(all-trans-polyprenyl)benzene-1,4-diol + S-adenosyl-L-homocysteine + H(+) [RHEA:28286]
